Carbapenem biosynthesis - Streptococcus acidominimus
KEGG pathway saco00332
Organism: Streptococcus acidominimus (Prokaryotes > Bacteria > Bacilli > Streptococcus)
Derived from the reference map by orthology, which does not show that the pathway is active here.
Class: Metabolism > Biosynthesis of other secondary metabolites

[Reactions]
- L-Glutamate => L-Glutamyl 5-phosphate. ATP + L-Glutamate <=> ADP + L-Glutamyl 5-phosphate (R00239, EC 2.7.2.11). Catalysed by glutamate 5-kinase: proB (SAME_00458).
- L-Glutamyl 5-phosphate => L-Glutamate 5-semialdehyde. L-Glutamate 5-semialdehyde + Orthophosphate + NADP+ <=> L-Glutamyl 5-phosphate + NADPH + H+ (R03313, EC 1.2.1.41). Catalysed by glutamate-5-semialdehyde dehydrogenase: proA (SAME_00459).
